Organism: Rattus norvegicus (translated from human by orthology)

Regulation collected from pathway and interaction resources:
1. Phosphorylation at Ser32 by Mtor [PhosphoSite]

Target: Dennd2b
Identifier: D4A9H6